A KEGG organism pathway
Organism: Xenorhabdus doucetiae (Prokaryotes > Bacteria > Enterobacteria > Xenorhabdus)
Projected from a reference pathway through KEGG orthologs, so not all of it need apply to this organism.

## Reactions
  Propenoyl-CoA <=> 3-Hydroxypropionyl-CoA. 3-Hydroxypropionyl-CoA <=> Propenoyl-CoA + H2O (R03045, EC 4.2.1.17). Catalysed by enoyl-CoA hydratase: paaF (XDD1_3923); 3-hydroxyacyl-CoA dehydrogenase / enoyl-CoA hydratase / 3-hydroxybutyryl-CoA epimerase: fadJ (XDD1_2622); 3-hydroxyacyl-CoA dehydrogenase / enoyl-CoA hydratase / 3-hydroxybutyryl-CoA epimerase / enoyl-CoA isomerase: fadB (XDD1_3188).
  3-Oxopropanoate => Acetyl-CoA. 3-Oxopropanoate + CoA + NAD+ <=> Acetyl-CoA + CO2 + NADH + H+ (R00705, EC 1.2.1.18, 1.2.1.27). Catalysed by malonate-semialdehyde dehydrogenase (acetylating) / methylmalonate-semialdehyde dehydrogenase: iolA (XDD1_1035).
  3-Oxopropanoate => Acetyl-CoA. 3-Oxopropanoate + CoA + NADP+ <=> Acetyl-CoA + CO2 + NADPH + H+ (R00706, EC 1.2.1.18). Catalysed by malonate-semialdehyde dehydrogenase (acetylating) / methylmalonate-semialdehyde dehydrogenase: iolA.
  Propanoyl-CoA => (S)-Methylmalonyl-CoA. ATP + Propanoyl-CoA + HCO3- <=> ADP + Orthophosphate + (S)-Methylmalonyl-CoA (R01859, EC 6.4.1.3). Catalysed by acetyl-CoA/propionyl-CoA/long-chain acyl-CoA carboxylase, biotin carboxylase, biotin carboxyl carrier protein: bccA (XDD1_3596).
  Oxaloacetate + Propanoyl-CoA <=> 2-Methylcitrate. 2-Methylcitrate + CoA <=> Propanoyl-CoA + Oxaloacetate + H2O (R00931, EC 2.3.3.5). Catalysed by 2-methylcitrate synthase: prpC (XDD1_2883).
  2-Methylcitrate => (Z)-But-2-ene-1,2,3-tricarboxylate. 2-Methylcitrate <=> (Z)-But-2-ene-1,2,3-tricarboxylate + H2O (R04424, EC 4.2.1.79). Catalysed by 2-methylcitrate dehydratase: prpD (XDD1_2884).
  (Z)-But-2-ene-1,2,3-tricarboxylate <=> (2S,3R)-3-Hydroxybutane-1,2,3-tricarboxylate. (2S,3R)-3-Hydroxybutane-1,2,3-tricarboxylate <=> (Z)-But-2-ene-1,2,3-tricarboxylate + H2O (R04425, EC 4.2.1.99). Catalysed by aconitate hydratase 2 / 2-methylisocitrate dehydratase: acnB (XDD1_2991); aconitate hydratase A / 2-methylisocitrate dehydratase: acnA (XDD1_2203).
  (2S,3R)-3-Hydroxybutane-1,2,3-tricarboxylate <=> Succinate. (2S,3R)-3-Hydroxybutane-1,2,3-tricarboxylate <=> Pyruvate + Succinate (R00409, EC 4.1.3.30). Catalysed by isocitrate/methylisocitrate lyase: aceA (XDD1_3270); methylisocitrate lyase: prpB (XDD1_2882).
  Propanoyl-CoA <=> Propionyladenylate. Propionyladenylate + CoA <=> AMP + Propanoyl-CoA (R00926, EC 6.2.1.1, 6.2.1.17). Catalysed by acetyl-CoA synthetase: acs (XDD1_0061); propionyl-CoA synthetase: prpE (XDD1_2885).
  Propionyladenylate <=> Propanoate. ATP + Propanoate <=> Diphosphate + Propionyladenylate (R01354, EC 6.2.1.1, 6.2.1.17). Catalysed by acetyl-CoA synthetase: acs; propionyl-CoA synthetase: prpE.
  Propanoyl phosphate <=> Propanoyl-CoA. Propanoyl-CoA + Orthophosphate <=> Propanoyl phosphate + CoA (R00921, EC 2.3.1.8). Catalysed by phosphate acetyltransferase: pta (XDD1_2604).
  2-Oxobutanoate <=> Propanoyl-CoA. 2-Oxobutanoate + CoA <=> Propanoyl-CoA + Formate (R06987, EC 2.3.1.54). Catalysed by formate C-acetyltransferase: pflB (XDD1_1566).
  Enzyme N6-(dihydrolipoyl)lysine => Enzyme N6-(lipoyl)lysine. Enzyme N6-(dihydrolipoyl)lysine + NAD+ <=> Enzyme N6-(lipoyl)lysine + NADH + H+ (R07618, EC 1.8.1.4). Catalysed by dihydrolipoyl dehydrogenase: lpdA (XDD1_2994).
  Propanoate <=> Propanoyl phosphate. ATP + Propanoate <=> ADP + Propanoyl phosphate (R01353, EC 2.7.2.1). Catalysed by acetate kinase: ackA (XDD1_2603).
  Propenoyl-CoA => Propanoyl-CoA. Propanoyl-CoA + NADP+ <=> Propenoyl-CoA + NADPH + H+ (R00919, EC 1.3.1.-). Catalysed by acrylyl-CoA reductase (NADPH): yhdH (XDD1_3555).
  3-Oxopropanoate <=> beta-Alanine. L-Alanine + 3-Oxopropanoate <=> Pyruvate + beta-Alanine (R00907, EC 2.6.1.18). Catalysed by beta-alanine--pyruvate transaminase: XDD1_2154.
  beta-Alanine <=> 3-Oxopropanoate. beta-Alanine + 2-Oxoglutarate <=> 3-Oxopropanoate + L-Glutamate (R00908, EC 2.6.1.19). Catalysed by 4-aminobutyrate aminotransferase: puuE (XDD1_1924).
  Acetyl-CoA => Malonyl-CoA. ATP + Acetyl-CoA + HCO3- <=> ADP + Orthophosphate + Malonyl-CoA (R00742, EC 6.4.1.2). Catalysed by acetyl-CoA carboxylase, biotin carboxylase subunit: accC (XDD1_3558); acetyl-CoA carboxylase carboxyl transferase subunit alpha: accA (XDD1_3290); acetyl-CoA carboxylase carboxyl transferase subunit beta: accD (XDD1_2653); acetyl-CoA carboxylase biotin carboxyl carrier protein: accB (XDD1_3557); acetyl-CoA/propionyl-CoA/long-chain acyl-CoA carboxylase, biotin carboxylase, biotin carboxyl carrier protein: bccA.
  (S)-Methylmalonate semialdehyde => Propanoyl-CoA. (S)-Methylmalonate semialdehyde + CoA + NAD+ <=> Propanoyl-CoA + CO2 + NADH + H+ (R00935, EC 1.2.1.27). Catalysed by malonate-semialdehyde dehydrogenase (acetylating) / methylmalonate-semialdehyde dehydrogenase: iolA.
  Succinate <=> Succinyl-CoA. ATP + Succinate + CoA <=> ADP + Orthophosphate + Succinyl-CoA (R00405, EC 6.2.1.5). Catalysed by succinyl-CoA synthetase alpha subunit: sucD (XDD1_1345); succinyl-CoA synthetase beta subunit: sucC (XDD1_1344).
  Hydroxyacetone => Propane-1,2-diol. Propane-1,2-diol + NAD+ <=> Hydroxyacetone + NADH + H+ (R10717, EC 1.1.1.6). Catalysed by glycerol dehydrogenase: dhaD (XDD1_3585).
  (S)-Lactaldehyde <=> Methylglyoxal. (S)-Lactaldehyde + NAD+ <=> Methylglyoxal + NADH + H+ (R10715, EC 1.1.1.6). Catalysed by glycerol dehydrogenase: dhaD.

The pathway described above: Propanoate metabolism - Xenorhabdus doucetiae
KEGG pathway xdo00640
Class: Metabolism > Carbohydrate metabolism

## Modules complete in this genome
  Methylcitrate cycle (M00982)
